Circadian rhythm - fly - Alexandromys fortis (reed vole)
KEGG pathway mfot04711
Organism: Alexandromys fortis (reed vole) (Eukaryotes > Animals > Mammals > Rodents)
The steps and any description are KEGG's general ones. This genome's genes are matched to them by orthology.
Class: Organismal Systems > Environmental adaptation

## Interactions and regulation (reference wiring, genes placed by orthology)
Key: -> activation, -| inhibition, => induced expression, =| repressed expression, --- binding, -+- dissociation, ..> indirect effect, -/- lost interaction, ... state change.
Csnk1e phosphorylates Per2
Per2 -> the complex of Csnk1e + Per2
the complex of Csnk1e + Per2 ... the complex of Csnk1e + Per2
the complex of Csnk1e + Per2 ... the complex of Csnk1e + Per2
the complex of Csnk1e + Per2 -| the complex of Bmal1 + Clock
the complex of Bmal1 + Clock => Per2; Hlf
Hlf => Clock; Bmal1
Lsm12/126492177 [LSM12] -> Per2 (indirect effect)

## Genes
Clock (126506597): circadian locomoter output cycles protein kaput isoform X1 [K02223; EC 2.3.1.48]
Bmal1 (126487573): aryl hydrocarbon receptor nuclear translocator-like protein 1 isoform X1 [K02296]
Per2 (126514246): period circadian protein 2 [K02633]
Gsk3b (126505874): glycogen synthase kinase-3 beta [K03083; EC 2.7.11.26]
Csnk1e (126515770): casein kinase I isoform X1 [K08960; EC 2.7.11.1]
Hlf (126510273): hepatic leukemia factor isoform X1 [K09057]
126492177: protein LSM12-like [K23643]
Lsm12 (126510139): protein LSM12 [K23643]
